Organism: Oceanibaculum indicum P24. Proteins placed by automatic annotation (unreviewed entries).

Sub-pathway: UMP from uracil
Step 1 of 1: uracil phosphoribosyltransferase (EC 2.4.2.9). Genes: upp (P24_06841, K2K206)
  UMP + diphosphate = 5-phospho-alpha-D-ribose 1-diphosphate + uracil [RHEA:13017]

Pathway: UMP biosynthesis via salvage pathway (pyrimidine metabolism) in Oceanibaculum indicum P24.
